L-proline biosynthesis in Pseudonocardia thermophila

Class: Amino-acid biosynthesis. Proteins placed by automatic annotation (unreviewed entries).

Sub-pathway: L-glutamate 5-semialdehyde from L-glutamate
Step 1 of 2: glutamate 5-kinase (EC 2.7.2.11). Genes: proB (SAMN05443637_12672, A0A1M7A8F6)
  L-glutamate + ATP = L-glutamyl 5-phosphate + ADP [RHEA:14877]

Sub-pathway: L-proline from L-glutamate 5-semialdehyde
Step 1 of 1: pyrroline-5-carboxylate reductase (EC 1.5.1.2). Genes: proC (SAMN05443637_11991, A0A1M6YAR8)
  L-proline + NADP(+) = (S)-1-pyrroline-5-carboxylate + NADPH + 2 H(+) [RHEA:14109]
  L-proline + NAD(+) = (S)-1-pyrroline-5-carboxylate + NADH + 2 H(+) [RHEA:14105]

Not placed at a step:
Other members. Genes: SAMN05443637_10153 (A0A1M6N6I2)
